Snx25
Organism: Mus musculus (translated from human by orthology)
Identifier: E9Q1K0

Regulation collected from pathway and interaction resources:
Ar (Androgen receptor) regulates transcription of Snx25 [HTRIdb; PMID 20610535]